TCA cycle in Candidatus Gullanella endobia

Genome GCF_900048035.1 (Gammaproteobacteria); 3 of 16 orthologous groups present.

- SucD, Succinyl-CoA synthetase, alpha subunit (COG0074; EC 6.2.1.5): FVIR_RS02530 (WP_067498587.1, 290 aa)
  succinate + ATP + CoA = succinyl-CoA + ADP + phosphate
- SucC, Succinyl-CoA synthetase, beta subunit (COG0045; EC 6.2.1.5): FVIR_RS02525 (WP_067498584.1, 388 aa)
  succinate + ATP + CoA = succinyl-CoA + ADP + phosphate
- SdhB/FrdB, Succinate dehydrogenase, Fe-S protein subunit (COG0479; EC 1.3.5.1): FVIR_RS00760 (WP_067497694.1, 1173 aa)
  a quinone + succinate = fumarate + a quinol
Not found in this genome: GltA (COG0372), AcnA (COG1048), AcnB (COG1049), Icd (COG0538), IcdM (COG2838), LeuB (COG0473), SucA (COG0567), SdhA (COG1053), TtdA (COG1951), FumA (COG1838), FumC (COG0114), Mdh (COG0039), AllD (COG2055)
